Serine metabolism

Organism: Gallus gallus
Source: Reactome R-GGA-977347; GO: obsolete alpha-amino acid metabolic process (GO:1901605)

Inferred computationally, by protein orthology, from the curated human pathway; names of forms and residue numbers follow that pathway's proteins.

Evidence (PubMed): 15021249

Parent pathway: Amino acid and derivative metabolism

Steps in order:

Step 1. PHGDH tetramer dehydrogenates 3PG
Equation: NAD + 3PG → NADH + 3POPA + H+
Takes place in: cytosol
Enzyme or catalyst: PHGDH tetramer, phosphoglycerate dehydrogenase activity (EC 1.1.1.95)
Where:
  3PG = 3-phosphonato-D-glycerate(3-)
  3POPA = 3-phosphonatooxypyruvate(3-)
  PHGDH tetramer = complex of 4 PHGDH
Evidence (PubMed): 19235232
Followed by: step 2

Step 2. PXLP-K200-PSAT1 dimer transfers amino group from L-Glu to 3POPA
Equation: L-Glu + 3POPA → O-P-Ser + 2OG
Takes place in: cytosol
Enzyme or catalyst: PXLP-K200-PSAT1 dimer, O-phospho-L-serine:2-oxoglutarate transaminase activity (EC 2.6.1.52)
Where:
  L-Glu = L-glutamate(1-)
  O-P-Ser = O-phosphonato-L-serine(2-)
  2OG = 2-oxoglutarate(2-)
  PXLP-K200-PSAT1 dimer = complex of 2 PXLP-K200-PSAT1
  PXLP-K200-PSAT1: with N6-pyridoxal phosphate-L-lysine at 200
Evidence (PubMed): 12633500
Followed by: step 3

Step 3. phosphoserine is dephosphorylated
Equation: O-P-Ser + H2O → Ser + Pi
Takes place in: cytosol
Enzyme or catalyst: PSPH:Mg2+ dimer, L-phosphoserine phosphatase activity (EC 3.1.3.3)
Where:
  Ser = L-serine zwitterion
  PSPH:Mg2+ dimer = complex of 2 PSPH, 2 Mg2+
Evidence (PubMed): 9188776
Followed by: step 5, step 7, step 8, step 4

Step 4. L-serine => D-serine
Equation: Ser → D-Ser
Takes place in: cytosol
Enzyme or catalyst: PXLP-K56-SRR dimer, serine racemase activity (EC 5.1.1.18)
Positive regulators: Mg2+ | ATP
Where:
  D-Ser = D-serine zwitterion
  PXLP-K56-SRR dimer = complex of 2 PXLP-K56-SRR
  PXLP-K56-SRR: with N6-pyridoxal phosphate-L-lysine at 56
Evidence (PubMed): 20106978, 12393813, 24795622, 11054547, 15536068, 15193426
Followed by: step 6, step 5

Step 5. L-serine => NH4(+) + pyruvate
Equation: Ser → NH4+ + PYR
Takes place in: cytosol
Enzyme or catalyst: PXLP-K56-SRR dimer, D-serine ammonia-lyase activity (EC 4.3.1.18)
Where:
  PYR = pyruvate
Evidence (PubMed): 20106978, 12393813, 24795622, 15536068

Step 6. D-serine => NH4(+) + pyruvate
Equation: D-Ser → NH4+ + PYR
Takes place in: cytosol
Enzyme or catalyst: PXLP-K56-SRR dimer, D-serine ammonia-lyase activity (EC 4.3.1.18)
Positive regulators: ATP | Mg2+
Evidence (PubMed): 20106978, 12393813, 24795622, 11054547, 15536068

Step 7. SERINC3,5,(1,2,4) transport L-Ser from cytosol to plasma membrane
Equation: Ser [cytosol] → Ser [plasma membrane]
Enzyme or catalyst: SERINC3,5,(1,2,4) [plasma membrane], molecular carrier activity
Where:
  SERINC3,5,(1,2,4) = any of SERINC3, SERINC5, SERINC1, SERINC2, SERINC4
Evidence (PubMed): 26703715, 16120614, 26416733

Step 8. L-serine => NH4(+) + pyruvate
Equation: Ser → NH4+ + PYR
Takes place in: cytosol
Enzyme or catalyst: PXLP-K48-SDSL dimer, L-serine ammonia-lyase activity (EC 4.3.1.17)
Where:
  PXLP-K48-SDSL dimer = complex of 2 PXLP-K48-SDSL
  PXLP-K48-SDSL: with N6-pyridoxal phosphate-L-lysine at 48
Evidence (PubMed): 16580895, 18342636

Participating genes (10): PHGDH, PSAT1, PSPH, SDSL, SERINC1, SERINC2, SERINC3, SERINC4, SERINC5, SRR